UDP-alpha-D-glucuronate biosynthesis in Pontibacter diazotrophicus

Class: Nucleotide-sugar biosynthesis. Proteins placed by automatic annotation (unreviewed entries).

Sub-pathway: UDP-alpha-D-glucuronate from UDP-alpha-D-glucose
Step 1 of 1: UDP-glucose 6-dehydrogenase (EC 1.1.1.22). Genes: DXT99_18190 (A0A3D8L8H0), DXT99_00795 (A0A3D8LIE0)
  UDP-alpha-D-glucose + 2 NAD(+) + H2O = UDP-alpha-D-glucuronate + 2 NADH + 3 H(+) [RHEA:23596]
